Organism: Phaseolus vulgaris
Source: PlantRegMap
Method: promoter motif matches that lie in conserved elements or pass the FunTFBS conservation filter

Targets with a functional binding site (FunTFBS) (3):
Phvul.003G202100 Phvul.008G281900 Phvul.008G246600

Targets with a motif in a conserved element (18):
Phvul.005G056600, Phvul.002G232600, Phvul.009G026100, Phvul.002G030800, Phvul.003G253900, Phvul.009G028800, Phvul.004G017600, Phvul.002G021400, Phvul.009G146700, Phvul.003G256500, Phvul.009G040700, Phvul.003G196300, Phvul.010G127100, Phvul.002G196800, Phvul.001G245500, Phvul.009G107700, Phvul.011G053200, Phvul.009G054200

Regulon: Phvul.001G258000 targets
